MapMan bin: Protein modification > phosphorylation > protein kinase (TLK)
Species: Trifolium pratense
Database: MapMan bin assignment (PLAZA 5.0)
Identifier: 18.4.20
Parent bin: Protein modification > phosphorylation

Genes assigned to this bin (1):
- TPR.G13298
